Protein homeostasis > proteolysis > serine-type peptidase activities > S8-class protease (subtilisin) families > protease (SBT6.1)
Lotus japonicus, MapMan bin assignment (MapMan store resource 543)

Identifier: 19.4.2.1.6
Parent bin: Protein homeostasis > proteolysis > serine-type peptidase activities > S8-class protease (subtilisin) families

Genes assigned to this bin (1):
- lotjagi2g1v0217500
